MapMan bin: Carbohydrate metabolism > sucrose metabolism > degradation > invertase activities > alkaline sucrose-specific invertase (CIN)
Species: Spirodela polyrhiza
Database: MapMan bin assignment (PLAZA 5.0)
Identifier: 3.1.4.1.3
Parent bin: Carbohydrate metabolism > sucrose metabolism > degradation > invertase activities

Genes assigned to this bin (5):
Spipo0G0007700, Spipo13G0010800, Spipo3G0020700, Spipo4G0116600, Spipo7G0042700
